EMBL GEMs Hymenobacter psychrotolerans DSM 18569: Nitrogen metabolism
Organism: Hymenobacter psychrotolerans DSM 18569
3 reactions and 2 genes.
The model file names no subsystems; reactions are grouped by the subsystem or pathway that their identifiers have in BiGG, VMH, KEGG or MetaCyc, so a group may be only a fragment of its pathway.

1. GLYCL 2 (GLYCL_2), EC 2.1.2.10
   CO2 + 5,10-Methylenetetrahydrofolate + NADH + Ammonium -> Glycine + NAD+ + 5,6,7,8-Tetrahydrofolate  (cytosol)
   Genes: WP_073282194.1

2. Carboxylic acid dissociation (H2CO3D)
   CO2 + H2O <-> Carbonic acid  (cytosol)
   Genes: WP_084548928.1

3. Nitrite Reductase (Ubiquinole-8, periplasm) (NTRIR3pp)
   3 Ubiquinol-8 [cytosol] + 2 H+ [periplasm] + Nitrite [periplasm] -> 3 Ubiquinone-8 [cytosol] + 2 H2O [periplasm] + Ammonium [periplasm]

Genes: WP_073282194.1, WP_084548928.1